Protein processing in endoplasmic reticulum - Ferroplasma acidarmanus
KEGG pathway fac04141
Organism: Ferroplasma acidarmanus (Prokaryotes > Archaea > Thermoplasmatota > Ferroplasma)
Genes are placed on KEGG's reference pathway by orthology. The organism may not use every step.
Class: Genetic Information Processing > Folding, sorting and degradation

The endoplasmic reticulum (ER) is a subcellular organelle where proteins are folded with the help of lumenal chaperones. Newly synthesized peptides enter the ER via the sec61 pore and are glycosylated. Correctly folded proteins are packaged into transport vesicles that shuttle them to the Golgi complex. Misfolded proteins are retained within the ER lumen in complex with molecular chaperones. Proteins that are terminally misfolded bind to BiP and are directed toward degradation through the proteasome in a process called ER-associated degradation (ERAD). Accumulation of misfolded proteins in the ER causes ER stress and activates a signaling pathway called the unfolded protein response (UPR). In certain severe situations, however, the protective mechanisms activated by the UPR are not sufficient to restore normal ER function and cells die by apoptosis.

## Genes
* FACI_IFERC01G0714: protein translocase subunit Sss1 [K07342]
* FACI_IFERC01G0919: hypothetical protein [K13525]
* FACI_IFERC01G0742: heat shock protein [K13993]
* FACI_IFERC01G1288: hsp 20 family small heat shock protein [K13993]
* FACI_IFERC01G0762: hypothetical protein [K03237]
